# Riboflavin metabolism - Candidatus Fermentithermobacillus carboniphilus
KEGG pathway fcz00740
Organism: Candidatus Fermentithermobacillus carboniphilus (Prokaryotes > Bacteria > other Bacillota > Fermentithermobacillus)
Projected from a reference pathway through KEGG orthologs, so not all of it need apply to this organism.
Only part of this genome's gene assignments is listed here.
Class: Metabolism > Metabolism of cofactors and vitamins

Reactions
- Riboflavin => FMN. ATP + Riboflavin <=> ADP + FMN (R00549, EC 2.7.1.26). Catalysed by riboflavin kinase / FMN adenylyltransferase: IMF26_02935.
- FMN => FAD. ATP + FMN <=> Diphosphate + FAD (R00161, EC 2.7.7.2). Catalysed by riboflavin kinase / FMN adenylyltransferase: IMF26_02935.
- Prenol => Dimethylallyl phosphate. Prenol + ATP <=> Dimethylallyl phosphate + ADP (R12897, EC 2.7.1.-). Catalysed by hydroxyethylthiazole kinase: thiM (IMF26_00280).
